Carbon fixation in photosynthetic organisms - Mongoliitalea daihaiensis
KEGG pathway mda00710
Organism: Mongoliitalea daihaiensis (Prokaryotes > Bacteria > Bacteroidota > Mongoliitalea)
Genes are placed on KEGG's reference pathway by orthology. The organism may not use every step.
Class: Metabolism > Energy metabolism

[CAM (Crassulacean acid metabolism), dark (module M00168, complete in this genome)]
(1) Phosphoenolpyruvate + CO2 => Oxaloacetate. Orthophosphate + Oxaloacetate <=> H2O + Phosphoenolpyruvate + CO2 (R00345, EC 4.1.1.31). Catalysed by phosphoenolpyruvate carboxylase: IPZ59_14760, IPZ59_16760.
(2) Oxaloacetate => (S)-Malate. (S)-Malate + NAD+ <=> Oxaloacetate + NADH + H+ (R00342, EC 1.1.1.37). Catalysed by malate dehydrogenase: mdh (IPZ59_02295).

[Reductive pentose phosphate cycle (Calvin cycle) (module M00165, partly present)]
(1) CO2 + D-Ribulose 1,5-bisphosphate => 3-Phospho-D-glycerate. Reaction R00024. No gene is listed for this step.
(2) 3-Phospho-D-glycerate => 3-Phospho-D-glyceroyl phosphate. ATP + 3-Phospho-D-glycerate <=> ADP + 3-Phospho-D-glyceroyl phosphate (R01512, EC 2.7.2.3). Catalysed by phosphoglycerate kinase: IPZ59_08870.
(3) 3-Phospho-D-glyceroyl phosphate => D-Glyceraldehyde 3-phosphate. D-Glyceraldehyde 3-phosphate + Orthophosphate + NAD+ <=> 3-Phospho-D-glyceroyl phosphate + NADH + H+ (R01061, EC 1.2.1.12). Catalysed by glyceraldehyde 3-phosphate dehydrogenase (phosphorylating): gap (IPZ59_13840), gap (IPZ59_19605).
(4) D-Glyceraldehyde 3-phosphate <=> Glycerone phosphate (R01015, EC 5.3.1.1). Catalysed by triosephosphate isomerase (TIM): IPZ59_03355.
(5) D-Glyceraldehyde 3-phosphate + Glycerone phosphate => D-Fructose 1,6-bisphosphate. D-Fructose 1,6-bisphosphate <=> Glycerone phosphate + D-Glyceraldehyde 3-phosphate (R01068, EC 4.1.2.13). Catalysed by fructose-bisphosphate aldolase, class II: IPZ59_08340, fbaA (IPZ59_17310).
(6) D-Fructose 1,6-bisphosphate => D-Fructose 6-phosphate. D-Fructose 1,6-bisphosphate + H2O <=> D-Fructose 6-phosphate + Orthophosphate (R00762, EC 3.1.3.11). Catalysed by fructose-1,6-bisphosphatase I: fbp (IPZ59_08770).
(7) D-Fructose 6-phosphate + D-Glyceraldehyde 3-phosphate <=> D-Erythrose 4-phosphate + D-Xylulose 5-phosphate (R01067, EC 2.2.1.1). Catalysed by transketolase: IPZ59_00180, IPZ59_00185, IPZ59_15615, IPZ59_15620.
(8) D-Erythrose 4-phosphate + Glycerone phosphate => Sedoheptulose 1,7-bisphosphate. Sedoheptulose 1,7-bisphosphate <=> Glycerone phosphate + D-Erythrose 4-phosphate (R01829, EC 4.1.2.13). Catalysed by fructose-bisphosphate aldolase, class II: IPZ59_08340, fbaA.
(9) From the product of step 7: D-Erythrose 4-phosphate + D-Fructose 6-phosphate => Sedoheptulose 7-phosphate + D-Glyceraldehyde 3-phosphate. Sedoheptulose 7-phosphate + D-Glyceraldehyde 3-phosphate <=> D-Erythrose 4-phosphate + D-Fructose 6-phosphate (R08575, EC 2.2.1.2). Catalysed by transaldolase: fsa (IPZ59_12055).
(10) From the product of step 8: Sedoheptulose 1,7-bisphosphate => Sedoheptulose 7-phosphate. Reaction R01845. No gene is listed for this step.
(11) Sedoheptulose 7-phosphate + D-Glyceraldehyde 3-phosphate <=> D-Ribose 5-phosphate + D-Xylulose 5-phosphate (R01641, EC 2.2.1.1). Catalysed by transketolase: IPZ59_00180, IPZ59_00185, IPZ59_15615, IPZ59_15620.
(12) D-Ribose 5-phosphate <=> D-Ribulose 5-phosphate (R01056, EC 5.3.1.6). Catalysed by ribose 5-phosphate isomerase B: rpiB (IPZ59_09435).
(13) From the product of step 11: D-Xylulose 5-phosphate => D-Ribulose 5-phosphate. D-Ribulose 5-phosphate <=> D-Xylulose 5-phosphate (R01529, EC 5.1.3.1). Catalysed by ribulose-phosphate 3-epimerase: IPZ59_16040.
(14) D-Ribulose 5-phosphate => D-Ribulose 1,5-bisphosphate. Reaction R01523. No gene is listed for this step.

[Further reactions]
* Oxaloacetate => Phosphoenolpyruvate. ATP + Oxaloacetate <=> ADP + Phosphoenolpyruvate + CO2 (R00341, EC 4.1.1.49). Catalysed by phosphoenolpyruvate carboxykinase (ATP): pckA (IPZ59_16435).
* (S)-Malate <=> Pyruvate + CO2. (S)-Malate + NADP+ <=> Pyruvate + CO2 + NADPH + H+ (R00216, EC 1.1.1.40). Catalysed by malate dehydrogenase (oxaloacetate-decarboxylating)(NADP+): IPZ59_10695.

[Modules complete in this genome]
* CAM (Crassulacean acid metabolism), dark (M00168)
